1-deoxy-D-xylulose 5-phosphate biosynthesis in Streptomyces glaucescens

Class: Metabolic intermediate biosynthesis. Proteins placed by automatic annotation (unreviewed entries).

Sub-pathway: 1-deoxy-D-xylulose 5-phosphate from D-glyceraldehyde 3-phosphate and pyruvate
Step 1 of 1: 1-deoxy-D-xylulose-5-phosphate synthase (EC 2.2.1.7). Genes: dxs2 (SGLAU_25750, A0A089XAT9)
  D-glyceraldehyde 3-phosphate + pyruvate + H(+) = 1-deoxy-D-xylulose 5-phosphate + CO2 [RHEA:12605]
